A KEGG organism pathway
Organism: Spiroplasma helicoides (Prokaryotes > Bacteria > Mycoplasmatota > Spiroplasma)
Projected from a reference pathway through KEGG orthologs, so not all of it need apply to this organism.

Reaction sequence 1
(1) Acetyl-CoA <=> Acetyl phosphate. Acetyl-CoA + Orthophosphate <=> CoA + Acetyl phosphate (R00230, EC 2.3.1.8). Catalysed by phosphate acetyltransferase: pta (SHELI_v1c08250).
(2) Acetyl phosphate <=> Acetate. ATP + Acetate <=> ADP + Acetyl phosphate (R00315, EC 2.7.2.1). Catalysed by acetate kinase: ackA (SHELI_v1c08240).

Further reactions
  Formate + Tetrahydrofolate => 10-Formyltetrahydrofolate. Tetrahydrofolate + Formate + ATP <=> ADP + Orthophosphate + 10-Formyltetrahydrofolate (R00943, EC 6.3.4.3). Catalysed by formate--tetrahydrofolate ligase: fhs (SHELI_v1c01540).
  10-Formyltetrahydrofolate => 5,10-Methenyltetrahydrofolate. 5,10-Methenyltetrahydrofolate + H2O <=> 10-Formyltetrahydrofolate + H+ (R01655, EC 3.5.4.9). Catalysed by methylenetetrahydrofolate dehydrogenase (NADP+) / methenyltetrahydrofolate cyclohydrolase: folD (SHELI_v1c01530).
  5,10-Methenyltetrahydrofolate => 5,10-Methylenetetrahydrofolate. 5,10-Methylenetetrahydrofolate + NADP+ <=> 5,10-Methenyltetrahydrofolate + NADPH (R01220, EC 1.5.1.5). Catalysed by methylenetetrahydrofolate dehydrogenase (NADP+) / methenyltetrahydrofolate cyclohydrolase: folD.

Name of this pathway: Carbon fixation pathways in prokaryotes - Spiroplasma helicoides
KEGG pathway shj00720
Class: Metabolism > Energy metabolism

Modules complete in this genome
  Phosphate acetyltransferase-acetate kinase pathway, acetyl-CoA => acetate (M00579)
